Amino acid metabolism > biosynthesis > glutamate family > glutamate-derived amino acids > arginine > carbamoyl phosphate synthetase heterodimer > large subunit
Capsicum annuum, MapMan bin assignment (PLAZA 5.0)

Identifier: 4.1.1.1.2.1.1
Parent bin: Amino acid metabolism > biosynthesis > glutamate family > glutamate-derived amino acids > arginine > carbamoyl phosphate synthetase heterodimer

Genes assigned to this bin (1):
- CAN.G1001.11
